Carbohydrate metabolism > nucleotide sugar biosynthesis > UDP-D-galacturonic acid biosynthesis > salvage biosynthesis > galacturonokinase
Lupinus albus, MapMan bin assignment (PLAZA 5.0)

Identifier: 3.13.4.2.1
Parent bin: Carbohydrate metabolism > nucleotide sugar biosynthesis > UDP-D-galacturonic acid biosynthesis > salvage biosynthesis

Genes assigned to this bin (2):
- Lalb_Chr09g0331881
- Lalb_Chr05g0223671
